Fatty acid biosynthesis in Moraxella bovoculi 237

Class: Lipid metabolism. Proteins placed by automatic annotation (unreviewed entries).

Member: enoyl-[acyl-carrier-protein] reductase (NADH) (EC 1.3.1.9). Genes: MBO_00800 (A0A066UNJ6)
  a 2,3-saturated acyl-[ACP] + NAD(+) = a (2E)-enoyl-[ACP] + NADH + H(+) [RHEA:10240]
Member: 3-oxoacyl-[acyl-carrier-protein] reductase (EC 1.1.1.100). Genes: MBO_04399 (A0A066UM66)
  a (3R)-hydroxyacyl-[ACP] + NADP(+) = a 3-oxoacyl-[ACP] + NADPH + H(+) [RHEA:17397]
Member: beta-ketoacyl-[acyl-carrier-protein] synthase I (EC 2.3.1.41). Genes: MBO_04172 (A0A066UMF2)
  a fatty acyl-[ACP] + malonyl-[ACP] + H(+) = a 3-oxoacyl-[ACP] + holo-[ACP] + CO2 [RHEA:22836]
  (3Z)-decenoyl-[ACP] + malonyl-[ACP] + H(+) = 3-oxo-(5Z)-dodecenoyl-[ACP] + holo-[ACP] + CO2 [RHEA:54940]
Member: beta-ketoacyl-[acyl-carrier-protein] synthase I (EC 2.3.1.41); beta-ketoacyl-[acyl-carrier-protein] synthase II (EC 2.3.1.179). Genes: MBO_03552 (A0A066UHR3)
  a fatty acyl-[ACP] + malonyl-[ACP] + H(+) = a 3-oxoacyl-[ACP] + holo-[ACP] + CO2 [RHEA:22836]
  (9Z)-hexadecenoyl-[ACP] + malonyl-[ACP] + H(+) = 3-oxo-(11Z)-octadecenoyl-[ACP] + holo-[ACP] + CO2 [RHEA:55040]
Other members. Genes: acpP (MBO_04394, A0A066UHF5), MBO_01945 (A0A066UJ57), MBO_00125 (A0A066UPY3)
